Organism: Glycine max
Source: MapMan bin assignment (MapMan store resource 533)

Phosphomannose isomerase (4):
LOC100792369 LOC100792869 LOC100805195 LOC100815644

Phosphomannomutase (2):
- LOC100819768 (phosphomannomutase-like)
- PMM (phosphomannomutase)

GDP-D-mannose pyrophosphorylase (4):
LOC100808375, LOC100818016, GMP2, GMP1

GDP-D-mannose-epimerase (5):
- LOC100806498 (GDP-mannose 3,5-epimerase 2)
- GME1 (GDP-mannose 3',5'-epimerase)
- LOC100794772 (GDP-mannose 3,5-epimerase 2)
- LOC100797618 (GDP-mannose 3,5-epimerase 2)
- LOC100780764 (GDP-mannose 3,5-epimerase-like)

Phosphorylase (4):
LOC100800738, LOC100806541, glyma.08g319500, LOC100785588

Phosphatase (3):
- LOC100817591 (inositol-phosphate phosphatase)
- LOC100790820 (inositol monophosphatase)
- LOC100799849 (inositol-phosphate phosphatase)

Dehydrogenase (1):
LOC100809400

Dehydrogenase (2):
- LOC100526948 (putative L-galactono-1,4-lactone dehydrogenase)
- LOC100793515 (L-galactono-1,4-lactone dehydrogenase, mitochondrial)

MapMan bin: Redox homeostasis > ascorbate-based redox regulation > ascorbate metabolism > L-galactose biosynthesis pathway
Identifier: 10.5.8.1
Parent bin: Redox homeostasis > ascorbate-based redox regulation > ascorbate metabolism
Child terms with annotated genes: Redox homeostasis > ascorbate-based redox regulation > ascorbate metabolism > L-galactose biosynthesis pathway > phosphomannose isomerase (PMI) (4); Redox homeostasis > ascorbate-based redox regulation > ascorbate metabolism > L-galactose biosynthesis pathway > phosphomannomutase (PMM) (2); Redox homeostasis > ascorbate-based redox regulation > ascorbate metabolism > L-galactose biosynthesis pathway > GDP-D-mannose pyrophosphorylase (VTC1) (4); Redox homeostasis > ascorbate-based redox regulation > ascorbate metabolism > L-galactose biosynthesis pathway > GDP-D-mannose-epimerase (GME) (5); Redox homeostasis > ascorbate-based redox regulation > ascorbate metabolism > L-galactose biosynthesis pathway > GDP-L-galactose phosphorylase (VTC2/5) (4); Redox homeostasis > ascorbate-based redox regulation > ascorbate metabolism > L-galactose biosynthesis pathway > L-galactose-1-phosphate phosphatase (VTC4) (3); Redox homeostasis > ascorbate-based redox regulation > ascorbate metabolism > L-galactose biosynthesis pathway > L-galactose dehydrogenase (GalDH) (1); Redox homeostasis > ascorbate-based redox regulation > ascorbate metabolism > L-galactose biosynthesis pathway > L-galactono-1,4-lactone dehydrogenase (GLDH) (2)
